# Khnyn
Organism: Rattus norvegicus (translated from human by orthology)
Evidence: text mining, prediction, high-throughput screens or automatic expansion of pathway diagrams; not curated as such by hand
Identifier: D3Z8M3

Text-mined or predicted regulation:
1. Egf acts on Khnyn [BEL-Large-Corpus; PMID 17081983]
2. Transcription factors without a cited paper, each regulates transcription of Khnyn: A0A8I5ZMQ8, Hnf4a [ENCODE-proximal, PAZAR, DoRothEA confidence D]; Atf3, Ep300, Esrra, Hnf4g, Jund, Ppargc1a, Rad21, Tcf12 [ENCODE-proximal]; Ets1, Foxa1, Spi1, Tfap2c [PAZAR, DoRothEA confidence D]